Organism: Cucumis sativus
Source: MapMan bin assignment (MapMan store resource 536)

Genes assigned to this bin (1):
- csav3_7g004300

MapMan bin: Photosynthesis > photophosphorylation > photosystem II > assembly > regulatory protein (Psb27)
Identifier: 1.1.1.3.8
Parent bin: Photosynthesis > photophosphorylation > photosystem II > assembly
